Pathway: Cytosolic DNA-sensing pathway - Mauremys reevesii (Reeves's turtle)
KEGG pathway mrv04623
Organism: Mauremys reevesii (Reeves's turtle) (Eukaryotes > Animals > Reptiles > Testudines)
The steps and any description are KEGG's general ones. This genome's genes are matched to them by orthology.
Class: Organismal Systems > Immune system

Interactions and regulation (reference wiring, genes placed by orthology)
* DNASE2B/DNASE2 indirectly inhibits DNA.
* DNA activates 120389418 [CGAS]/120405307 [CGAS], ZBP1 and DDX41.
* DNA indirectly activates RIGI.
* DDX41 activates STING1.
* 120389418 [CGAS]/120405307 [CGAS] induces expression of Cyclic GMP-AMP.
* Cyclic GMP-AMP activates STING1 by binding.
* RIGI activates MAVS.
* MAVS indirectly activates NFKB1/RELA.
* MAVS binds STING1.
* NFKB1/RELA induces expression of IL6.
* ZBP1 activates TBK1 and IKBKE.
* ZBP1 binds IRF3, IRF7, RIPK1 and RIPK3.
* IKBKE binds IRF7 and IRF3.
* IRF3 induces expression of LOC120407278 group (LOC120407278, LOC120407284, LOC120407285, LOC120407286, LOC120407287, LOC120407288, LOC120407289, LOC120407291, LOC120407292, LOC120407293, LOC120407294, LOC120407295, LOC120407296, LOC120407297, LOC120407300, LOC120407302, LOC120407541, LOC120407717, LOC120408182).
* IRF7 induces expression of LOC120407278 group.
* TBK1 binds IRF3 and IRF7.
* RIPK1 activates IKBKG/CHUK/IKBKB by phosphorylation.
* IKBKG/CHUK/IKBKB phosphorylates NFKBIB/NFKBIA.
* NFKBIB/NFKBIA dissociates from NFKB1/RELA.
* NFKB1/RELA induces expression of LOC120387377/LOC120387382/LOC120387383, LOC120387384 and LOC120406987/LOC120406988.
* ZBP1 activates the complex of RIPK3 + RIPK1 + FADD + LOC120395022 group (LOC120395022, LOC120395026, LOC120395027, LOC120403206, LOC120403207, LOC120403214, LOC120404080) + 120387352 [CASP1] + CASP8/LOC120374760.
* SAMHD1 indirectly inhibits DNA.
* ADAR indirectly inhibits DNA.
* The complex of ZDHHC1/120398898 [ZDHHC1_11] + STING1 activates TBK1 and IKBKE.
* RIPK3 activates MLKL.
* LOC120403840/LOC120403842/LOC120403845 activates the complex of RIPK3 + RIPK1 + FADD + LOC120395022 group + 120387352 [CASP1] + CASP8/LOC120374760.
* CASP8/LOC120374760 activates CASP3/CASP7/120399323 [CASP7].
* CASP3/CASP7/120399323 [CASP7] activates GSDME.
* 120387352 [CASP1] activates LOC120397289/LOC120399668 and IL18.

Genes
* DNASE2B (120370464): deoxyribonuclease II [K01158; EC 3.1.22.1]
* DNASE2 (120391489): deoxyribonuclease II [K01158; EC 3.1.22.1]
* 120387352: caspase-1-like isoform X1 [K01370; EC 3.4.22.36]
* CASP3 (120406161): caspase-3 [K02187; EC 3.4.22.56]
* FADD (120402879): FAS-associated death domain protein [K02373]
* NFKB1 (120405938): nuclear factor NF-kappa-B p105 subunit isoform X1 [K02580]
* NFKBIB (120388708): NF-kappa-B inhibitor beta [K02581]
* RIPK1 (120396472): receptor-interacting serine/threonine-protein kinase 1 isoform X1 [K02861; EC 2.7.11.1]
* 120388381: DNA-directed RNA polymerases I, II, and III subunit RPABC5 [K03007]
* POLR2L (120403743): DNA-directed RNA polymerases I, II, and III subunit RPABC5 [K03007]
* POLR2K (120396500): DNA-directed RNA polymerases I, II, and III subunit RPABC4 [K03009]
* POLR2E (120391528): DNA-directed RNA polymerases I, II, and III subunit RPABC1 [K03013]
* POLR2F (120371668): DNA-directed RNA polymerases I, II, and III subunit RPABC2 [K03014]
* LOC120375428 (120375428): DNA-directed RNA polymerases I, II, and III subunit RPABC2 [K03014]
* LOC120375438 (120375438): DNA-directed RNA polymerases I, II, and III subunit RPABC2 [K03014]
* LOC120375503 (120375503): DNA-directed RNA polymerases I, II, and III subunit RPABC2 [K03014]
* LOC120375532 (120375532): DNA-directed RNA polymerases I, II, and III subunit RPABC2 [K03014]
* LOC120375645 (120375645): DNA-directed RNA polymerases I, II, and III subunit RPABC2 [K03014]
* LOC120375705 (120375705): DNA-directed RNA polymerases I, II, and III subunit RPABC2 [K03014]
* LOC120375776 (120375776): DNA-directed RNA polymerases I, II, and III subunit RPABC2 [K03014]
* LOC120375792 (120375792): DNA-directed RNA polymerases I, II, and III subunit RPABC2 [K03014]
* LOC120375795 (120375795): DNA-directed RNA polymerases I, II, and III subunit RPABC2 [K03014]
* LOC120375821 (120375821): DNA-directed RNA polymerases I, II, and III subunit RPABC2 [K03014]
* LOC120375822 (120375822): DNA-directed RNA polymerases I, II, and III subunit RPABC2 [K03014]
* LOC120375867 (120375867): DNA-directed RNA polymerases I, II, and III subunit RPABC2 [K03014]
* POLR2H (120372360): DNA-directed RNA polymerases I, II, and III subunit RPABC3 [K03016]
* POLR3A (120368641): DNA-directed RNA polymerase III subunit RPC1 [K03018; EC 2.7.7.6]
* POLR3K (120372998): DNA-directed RNA polymerase III subunit RPC11 [K03019]
* POLR1D (120371671): DNA-directed RNA polymerases I and III subunit RPAC2 [K03020]
* POLR3B (120391108): DNA-directed RNA polymerase III subunit RPC2 [K03021; EC 2.7.7.6]
* POLR3H (120373195): DNA-directed RNA polymerase III subunit RPC8 [K03022]
* POLR3C (120390437): DNA-directed RNA polymerase III subunit RPC3 [K03023]
* POLR3GL (120390751): DNA-directed RNA polymerase III subunit RPC7 [K03024]
* POLR3G (120407746): DNA-directed RNA polymerase III subunit RPC7 [K03024]
* POLR3F (120400222): DNA-directed RNA polymerase III subunit RPC6 [K03025]
* POLR3D (120398061): DNA-directed RNA polymerase III subunit RPC4 [K03026]
* POLR1C (120400819): DNA-directed RNA polymerases I and III subunit RPAC1 [K03027]
* 120399323: caspase 7 [K04397; EC 3.4.22.60]
* CASP7 (120409074): caspase-7 [K04397; EC 3.4.22.60]
* CASP8 (120374759): caspase-8 isoform X1 [K04398; EC 3.4.22.61]
* LOC120374760 (120374760): caspase 8 [K04398; EC 3.4.22.61]
* CHUK (120368653): inhibitor of nuclear factor kappa-B kinase subunit alpha [K04467; EC 2.7.11.10]
* LOC120397289 (120397289): interleukin-1 beta-like [K04519]
* LOC120399668 (120399668): interleukin-1 beta-like [K04519]
* NFKBIA (120405241): NF-kappa-B inhibitor alpha [K04734]
* RELA (120369204): transcription factor p65 isoform X1 [K04735]
* IL6 (120398388): interleukin-6 [K05405]
* TBK1 (120383914): serine/threonine-protein kinase TBK1 isoform X1 [K05410; EC 2.7.11.10]
* IRF3 (120388286): interferon regulatory factor 3 [K05411]
* LOC120407278 (120407278): interferon beta-2-like [K05414]
* LOC120407284 (120407284): interferon beta-like [K05414]
* LOC120407285 (120407285): interferon beta-like [K05414]
* LOC120407286 (120407286): interferon beta-like [K05414]
* LOC120407287 (120407287): interferon epsilon-like [K05414]
* LOC120407288 (120407288): interferon beta-like [K05414]
* LOC120407289 (120407289): interferon beta-like [K05414]
* LOC120407291 (120407291): interferon beta-like [K05414]
* LOC120407292 (120407292): interferon beta-like [K05414]
* LOC120407293 (120407293): interferon epsilon-like [K05414]
* LOC120407294 (120407294): interferon beta-like [K05414]
* LOC120407295 (120407295): interferon beta-like [K05414]
* LOC120407296 (120407296): interferon kappa-like [K05414]
* LOC120407297 (120407297): interferon epsilon-like [K05414]
* LOC120407300 (120407300): interferon beta-like [K05414]
* LOC120407302 (120407302): interferon beta-like [K05414]
* LOC120407541 (120407541): interferon beta-like [K05414]
* LOC120407717 (120407717): interferon beta-like [K05414]
* LOC120408182 (120408182): interferon epsilon-like [K05414]
* IL18 (120375607): interleukin-18 [K05482]
* IKBKB (120397038): inhibitor of nuclear factor kappa-B kinase subunit beta isoform X1 [K07209; EC 2.7.11.10]
* IKBKG (120388769): NF-kappa-B essential modulator isoform X1 [K07210]
* IKBKE (120403394): inhibitor of nuclear factor kappa-B kinase subunit epsilon [K07211; EC 2.7.11.10]
* RIPK3 (120381149): receptor-interacting serine/threonine-protein kinase 3 isoform X1 [K08847; EC 2.7.11.1]
* MLKL (120384303): mixed lineage kinase domain-like protein [K08849; EC 2.7.11.1]
* IRF7 (120404379): interferon regulatory factor 7 isoform X1 [K09447]
* LOC120387384 (120387384): C-C motif chemokine 5-like [K12499]
* RIGI (120407650): antiviral innate immune response receptor RIG-I isoform X1 [K12646; EC 5.6.2.6]
* MAVS (120407059): mitochondrial antiviral-signaling protein [K12648]
* STING1 (120369684): stimulator of interferon genes protein [K12654]
* LOC120406987 (120406987): C-X-C motif chemokine 10-like isoform X1 [K12671]
* LOC120406988 (120406988): C-X-C motif chemokine 10-like [K12671]
* LOC120395022 (120395022): caspase a-like [K12799]
* LOC120395026 (120395026): uncharacterized protein LOC120395026 [K12799]
* LOC120395027 (120395027): apoptosis-associated speck-like protein containing a CARD [K12799]
* LOC120403206 (120403206): apoptosis-associated speck-like protein containing a CARD isoform X1 [K12799]
* LOC120403207 (120403207): apoptosis-associated speck-like protein containing a CARD [K12799]
* LOC120403214 (120403214): apoptosis-associated speck-like protein containing a CARD [K12799]
* LOC120404080 (120404080): apoptosis-associated speck-like protein containing a CARD [K12799]
* LOC120403840 (120403840): NACHT, LRR and PYD domains-containing protein 3-like [K12800]
* LOC120403842 (120403842): NACHT, LRR and PYD domains-containing protein 3-like isoform X1 [K12800]
* LOC120403845 (120403845): NACHT, LRR and PYD domains-containing protein 3-like [K12800]
* LOC120387377 (120387377): C-C motif chemokine 4-like [K12964]
* LOC120387382 (120387382): C-C motif chemokine 4-like [K12964]
* LOC120387383 (120387383): C-C motif chemokine 4-like [K12964]
* ZBP1 (120380931): Z-DNA-binding protein 1 [K12965]
* ADAR (120390168): double-stranded RNA-specific adenosine deaminase [K12968; EC 3.5.4.37]
* DDX41 (120370562): probable ATP-dependent RNA helicase DDX41 [K13116; EC 5.6.2.7]
* POLR3E (120373137): DNA-directed RNA polymerase III subunit RPC5 [K14721]
* G3BP1 (120370347): ras GTPase-activating protein-binding protein 1 isoform X1 [K17265; EC 5.6.2.5, 5.6.2.3]
* 120389418: cyclic GMP-AMP synthase-like isoform X1 [K17834; EC 2.7.7.86]
* 120405307: cyclic GMP-AMP synthase-like [K17834; EC 2.7.7.86]
* ZDHHC1 (120384416): palmitoyltransferase ZDHHC1 isoform X1 [K20027; EC 2.3.1.225]
* 120398898: palmitoyltransferase ZDHHC11-like isoform X1 [K20027; EC 2.3.1.225]
* GSDME (120396628): gasdermin-E [K22146]
* SAMHD1 (120380349): deoxynucleoside triphosphate triphosphohydrolase SAMHD1 [K22544; EC 3.1.5.-]
